Lipid metabolism > glycerolipid biosynthesis > phosphatidylethanolamine > mitochondrial phosphatidylserine decarboxylation pathway > phosphatidylserine-transfer-dependent route > UPS2-Mdm35 phospholipid transfer complex > component Mdm35
Hordeum vulgare, MapMan bin assignment (PLAZA 5.0)

Identifier: 5.2.4.3.1.1.2
Parent bin: Lipid metabolism > glycerolipid biosynthesis > phosphatidylethanolamine > mitochondrial phosphatidylserine decarboxylation pathway > phosphatidylserine-transfer-dependent route > UPS2-Mdm35 phospholipid transfer complex

Genes assigned to this bin (1):
- Horvu_MOREX_5H01G323800
